Riboflavin biosynthesis in Saliterribacillus persicus

Class: Cofactor biosynthesis. Proteins placed by automatic annotation (unreviewed entries).

Sub-pathway: 2-hydroxy-3-oxobutyl phosphate from D-ribulose 5-phosphate
Step 1 of 1: 3,4-dihydroxy-2-butanone-4-phosphate synthase (EC 4.1.99.12); GTP cyclohydrolase II (EC 3.5.4.25). Genes: ribBA (DFR57_10467, A0A368XYL8)
  D-ribulose 5-phosphate = (2S)-2-hydroxy-3-oxobutyl phosphate + formate + H(+) [RHEA:18457]
  GTP + 4 H2O = 2,5-diamino-6-hydroxy-4-(5-phosphoribosylamino)-pyrimidine + formate + 2 phosphate + 3 H(+) [RHEA:23704]

Sub-pathway: 5-amino-6-(D-ribitylamino)uracil from GTP
Step 1 of 4: GTP cyclohydrolase II (EC 3.5.4.25). Genes: DFR57_11936 (A0A368X585)
  GTP + 4 H2O = 2,5-diamino-6-hydroxy-4-(5-phosphoribosylamino)-pyrimidine + formate + 2 phosphate + 3 H(+) [RHEA:23704]
Step 2 of 4: diaminohydroxyphosphoribosylaminopyrimidine deaminase (EC 3.5.4.26); 5-amino-6-(5-phosphoribosylamino)uracil reductase (EC 1.1.1.193). Genes: DFR57_11937 (A0A368X567), DFR57_10469 (A0A368Y4C2)
  2,5-diamino-6-hydroxy-4-(5-phosphoribosylamino)-pyrimidine + H2O + H(+) = 5-amino-6-(5-phospho-D-ribosylamino)uracil + NH4(+) [RHEA:21868]
  5-amino-6-(5-phospho-D-ribitylamino)uracil + NADP(+) = 5-amino-6-(5-phospho-D-ribosylamino)uracil + NADPH + H(+) [RHEA:17845]

Sub-pathway: riboflavin from 2-hydroxy-3-oxobutyl phosphate and 5-amino-6-(D-ribitylamino)uracil
Step 1 of 2: 6,7-dimethyl-8-ribityllumazine synthase (EC 2.5.1.78). Genes: ribH (DFR57_10466, A0A368XYJ2)
  (2S)-2-hydroxy-3-oxobutyl phosphate + 5-amino-6-(D-ribitylamino)uracil = 6,7-dimethyl-8-(1-D-ribityl)lumazine + phosphate + 2 H2O + H(+) [RHEA:26152]
